Pathway: Non-homologous end-joining - Anolis sagrei ordinatus (Brown anole)
KEGG pathway asao03450
Organism: Anolis sagrei ordinatus (Brown anole) (Eukaryotes > Animals > Reptiles > Squamata)
The steps and any description are KEGG's general ones. This genome's genes are matched to them by orthology.
Class: Genetic Information Processing > Replication and repair

Nonhomologous end joining (NHEJ) eliminates DNA double-strand breaks (DSBs) by direct ligation. NHEJ involves binding of the KU heterodimer to double-stranded DNA ends, recruitment of DNA-PKcs (MRX complex in yeast), processing of ends, and recruitment of the DNA ligase IV (LIG4)-XRCC4 complex, which brings about ligation. A recent study shows that bacteria accomplish NHEJ using just two proteins (Ku and DNA ligase), whereas eukaryotes require many factors. NHEJ repairs DSBs at all stages of the cell cycle, bringing about the ligation of two DNA DSBs without the need for sequence homology, and so is error-prone.

## Genes
  DNTT (132770154): DNA nucleotidylexotransferase [K00977; EC 2.7.7.31]
  POLL (132770881): DNA polymerase lambda [K03512; EC 2.7.7.7, 4.2.99.-]
  POLM (132782597): DNA-directed DNA/RNA polymerase mu [K03513; EC 2.7.7.7]
  FEN1 (132772004): flap endonuclease-1 [K04799; EC 3.1.-.-]
  132775175: flap endonuclease-1 [K04799; EC 3.1.-.-]
  PRKDC (132774808): DNA-dependent protein kinase catalytic subunit [K06642; EC 2.7.11.1]
  LIG4 (132781005): DNA ligase 4 [K10777; EC 6.5.1.1]
  MRE11 (132772225): double-strand break repair protein MRE11 [K10865]
  RAD50 (132768869): DNA repair protein RAD50 [K10866; EC 3.6.-.-]
  XRCC6 (132775991): ATP-dependent DNA helicase 2 subunit 1 [K10884]
  XRCC5 (132774131): ATP-dependent DNA helicase 2 subunit 2 [K10885]
  XRCC4 (132767119): DNA-repair protein XRCC4 [K10886]
  132777214: DNA cross-link repair 1C protein [K10887; EC 3.1.-.-]
  NHEJ1 (132773808): non-homologous end-joining factor 1 [K10980]
